Organism: Selaginella moellendorffii
Source: MapMan bin assignment (PLAZA 5.0)

Genes assigned to this bin (1):
- SMO307G0064

MapMan bin: Cell cycle organisation > DNA replication > initiation > auxiliary factor (CDC45)
Identifier: 13.2.2.1
Parent bin: Cell cycle organisation > DNA replication > initiation
